Glycolysis / Gluconeogenesis - Lactobacillus intestinalis
KEGG pathway liq00010
Organism: Lactobacillus intestinalis (Prokaryotes > Bacteria > Bacilli > Lactobacillus)
Genes are placed on KEGG's reference pathway by orthology. The organism may not use every step.
Class: Metabolism > Carbohydrate metabolism

Glycolysis is the process of converting glucose into pyruvate and generating small amounts of ATP (energy) and NADH (reducing power). It is a central pathway that produces important precursor metabolites: six-carbon compounds of glucose-6P and fructose-6P and three-carbon compounds of glycerone-P, glyceraldehyde-3P, glycerate-3P, phosphoenolpyruvate, and pyruvate. Acetyl-CoA, another important precursor metabolite, is produced by oxidative decarboxylation of pyruvate. When the enzyme genes of this pathway are examined in completely sequenced genomes, the reaction steps of three-carbon compounds from glycerone-P to pyruvate form a conserved core module, which is found in almost all organisms and which sometimes contains operon structures in bacterial genomes. Gluconeogenesis is a synthesis pathway of glucose from noncarbohydrate precursors. It is essentially a reversal of glycolysis with minor variations of alternative paths.

Glycolysis, core module involving three-carbon compounds (module M00002, complete in this genome)
Step 1: Glycerone phosphate <=> D-Glyceraldehyde 3-phosphate. D-Glyceraldehyde 3-phosphate <=> Glycerone phosphate (R01015, EC 5.3.1.1). Catalysed by triosephosphate isomerase (TIM): KBW87_05455.
Step 2: D-Glyceraldehyde 3-phosphate <=> 3-Phospho-D-glyceroyl phosphate. D-Glyceraldehyde 3-phosphate + Orthophosphate + NAD+ <=> 3-Phospho-D-glyceroyl phosphate + NADH + H+ (R01061, EC 1.2.1.12). Catalysed by glyceraldehyde 3-phosphate dehydrogenase (phosphorylating): gap (KBW87_05465).
Step 3: 3-Phospho-D-glyceroyl phosphate <=> 3-Phospho-D-glycerate. ATP + 3-Phospho-D-glycerate <=> ADP + 3-Phospho-D-glyceroyl phosphate (R01512, EC 2.7.2.3). Catalysed by phosphoglycerate kinase: KBW87_05460.
Step 4: 3-Phospho-D-glycerate <=> 2-Phospho-D-glycerate. 2-Phospho-D-glycerate <=> 3-Phospho-D-glycerate (R01518, EC 5.4.2.11). Catalysed by 2,3-bisphosphoglycerate-dependent phosphoglycerate mutase: KBW87_00860, KBW87_01655.
Step 5: 2-Phospho-D-glycerate <=> Phosphoenolpyruvate. 2-Phospho-D-glycerate <=> Phosphoenolpyruvate + H2O (R00658, EC 4.2.1.11). Catalysed by enolase 1/2/3: eno (KBW87_03665).
Step 6: Phosphoenolpyruvate => Pyruvate. ATP + Pyruvate <=> ADP + Phosphoenolpyruvate (R00200, EC 2.7.1.40). Catalysed by pyruvate kinase: pyk (KBW87_04410).

Glycolysis (Embden-Meyerhof pathway), glucose => pyruvate (module M00001, partly present)
Step 1: alpha-D-Glucose => alpha-D-Glucose 6-phosphate. Reaction R01786 or R02189 or R09085. No gene is listed for this step.
Step 2: alpha-D-Glucose 6-phosphate <=> D-Fructose 6-phosphate (R13199, EC 5.3.1.9). Catalysed by glucose-6-phosphate isomerase: KBW87_05195.
Step 3: D-Fructose 6-phosphate => D-Fructose 1,6-bisphosphate. ATP + D-Fructose 6-phosphate <=> ADP + D-Fructose 1,6-bisphosphate (R00756, EC 2.7.1.11). Catalysed by 6-phosphofructokinase 1: pfkA (KBW87_04415).
Step 4: D-Fructose 1,6-bisphosphate <=> Glycerone phosphate + D-Glyceraldehyde 3-phosphate (R01068, EC 4.1.2.13). Catalysed by fructose-bisphosphate aldolase, class II: KBW87_02685.
Step 5: Glycerone phosphate <=> D-Glyceraldehyde 3-phosphate. Reaction R01015 (KBW87_05455), as in step 1 of module M00002.
Step 6: D-Glyceraldehyde 3-phosphate <=> 3-Phospho-D-glyceroyl phosphate. Reaction R01061 (gap), as in step 2 of module M00002.
Step 7: 3-Phospho-D-glyceroyl phosphate <=> 3-Phospho-D-glycerate. Reaction R01512 (KBW87_05460), as in step 3 of module M00002.
Step 8: 3-Phospho-D-glycerate <=> 2-Phospho-D-glycerate. Reaction R01518 (KBW87_00860, KBW87_01655), as in step 4 of module M00002.
Step 9: 2-Phospho-D-glycerate <=> Phosphoenolpyruvate. Reaction R00658 (eno), as in step 5 of module M00002.
Step 10: Phosphoenolpyruvate => Pyruvate. Reaction R00200 (pyk), as in step 6 of module M00002.

Further reactions
  Oxaloacetate => Phosphoenolpyruvate. ATP + Oxaloacetate <=> ADP + Phosphoenolpyruvate + CO2 (R00341, EC 4.1.1.49). Catalysed by phosphoenolpyruvate carboxykinase (ATP): KBW87_06350.
  alpha-D-Glucose <=> beta-D-Glucose (R01602, EC 5.1.3.3). Catalysed by aldose 1-epimerase: KBW87_03055.
  alpha-D-Glucose 6-phosphate <=> beta-D-Glucose 6-phosphate (R02739, EC 5.3.1.9). Catalysed by glucose-6-phosphate isomerase: KBW87_05195.
  alpha-D-Glucose 6-phosphate <=> beta-D-Fructose 6-phosphate (R02740, EC 5.3.1.9). Catalysed by glucose-6-phosphate isomerase: KBW87_05195.
  (S)-Lactate <=> Pyruvate. (S)-Lactate + NAD+ <=> Pyruvate + NADH + H+ (R00703, EC 1.1.1.27). Catalysed by L-lactate dehydrogenase: KBW87_01300, KBW87_02930, KBW87_03765.
  Ethanol <=> Acetaldehyde. Ethanol + NAD+ <=> Acetaldehyde + NADH + H+ (R00754, EC 1.1.1.1). Catalysed by acetaldehyde dehydrogenase / alcohol dehydrogenase: adhE (KBW87_06365).
  D-Glucose 1-phosphate <=> alpha-D-Glucose 6-phosphate (R00959, EC 5.4.2.2). Catalysed by phosphoglucomutase: KBW87_05565.
  Salicin 6-phosphate => beta-D-Glucose 6-phosphate. Salicin 6-phosphate + H2O <=> Salicyl alcohol + beta-D-Glucose 6-phosphate (R05134, EC 3.2.1.86). Catalysed by 6-phospho-beta-glucosidase: KBW87_04515, KBW87_04535.
  Arbutin 6-phosphate => beta-D-Glucose 6-phosphate. Arbutin 6-phosphate + H2O <=> Hydroquinone + beta-D-Glucose 6-phosphate (R05133, EC 3.2.1.86). Catalysed by 6-phospho-beta-glucosidase: KBW87_04515, KBW87_04535.

Modules complete in this genome
  Glycolysis, core module involving three-carbon compounds (M00002)
